Organism: Tenacibaculum holothuriorum. Proteins placed by automatic annotation (unreviewed entries).

Sub-pathway: AMP from ADP
Step 1 of 1: adenylate kinase (EC 2.7.4.3). Genes: adk (WH52_11605, A0A1Y2PCW8)
  AMP + ATP = 2 ADP [RHEA:12973]

Pathway: AMP biosynthesis via salvage pathway (purine metabolism) in Tenacibaculum holothuriorum.
